IMP biosynthesis via de novo pathway in Nothoprocta ornata

Class: Purine metabolism. Proteins placed by automatic annotation (unreviewed entries).

Sub-pathway: 5-amino-1-(5-phospho-D-ribosyl)imidazole from N(2)-formyl-N(1)-(5-phospho-D-ribosyl)glycinamide
Step 2 of 2: phosphoribosylformylglycinamidine cyclo-ligase (EC 6.3.3.1); phosphoribosylamine--glycine ligase (EC 6.3.4.13); phosphoribosylglycinamide formyltransferase 1 (EC 2.1.2.2). Genes: Gart_1 (NOTORN_R05435, A0A7K7B006)
  2-formamido-N(1)-(5-O-phospho-beta-D-ribosyl)acetamidine + ATP = 5-amino-1-(5-phospho-beta-D-ribosyl)imidazole + ADP + phosphate + H(+) [RHEA:23032]
  5-phospho-beta-D-ribosylamine + glycine + ATP = N(1)-(5-phospho-beta-D-ribosyl)glycinamide + ADP + phosphate + H(+) [RHEA:17453]
  N(1)-(5-phospho-beta-D-ribosyl)glycinamide + (6R)-10-formyltetrahydrofolate = N(2)-formyl-N(1)-(5-phospho-beta-D-ribosyl)glycinamide + (6S)-5,6,7,8-tetrahydrofolate + H(+) [RHEA:15053]

Sub-pathway: 5-amino-1-(5-phospho-D-ribosyl)imidazole-4-carboxamide from 5-amino-1-(5-phospho-D-ribosyl)imidazole-4-carboxylate
Step 2 of 2: adenylosuccinate lyase (EC 4.3.2.2). Genes: Adsl (NOTORN_R13321, A0A7K7ASB2)
  N(6)-(1,2-dicarboxyethyl)-AMP = fumarate + AMP [RHEA:16853]
  (2S)-2-[5-amino-1-(5-phospho-beta-D-ribosyl)imidazole-4-carboxamido]succinate = 5-amino-1-(5-phospho-beta-D-ribosyl)imidazole-4-carboxamide + fumarate [RHEA:23920]

Sub-pathway: IMP from 5-formamido-1-(5-phospho-D-ribosyl)imidazole-4-carboxamide
Step 1 of 1: IMP cyclohydrolase (EC 3.5.4.10); phosphoribosylaminoimidazolecarboxamide formyltransferase (EC 2.1.2.3). Genes: Atic (NOTORN_R09540, A0A7K7AUM4)
  IMP + H2O = 5-formamido-1-(5-phospho-D-ribosyl)imidazole-4-carboxamide [RHEA:18445]
  (6R)-10-formyltetrahydrofolate + 5-amino-1-(5-phospho-beta-D-ribosyl)imidazole-4-carboxamide = 5-formamido-1-(5-phospho-D-ribosyl)imidazole-4-carboxamide + (6S)-5,6,7,8-tetrahydrofolate [RHEA:22192]
  10-formyldihydrofolate + 5-amino-1-(5-phospho-beta-D-ribosyl)imidazole-4-carboxamide = 5-formamido-1-(5-phospho-D-ribosyl)imidazole-4-carboxamide + 7,8-dihydrofolate [RHEA:59144]

Sub-pathway: N(1)-(5-phospho-D-ribosyl)glycinamide from 5-phospho-alpha-D-ribose 1-diphosphate
Step 1 of 2: amidophosphoribosyltransferase (EC 2.4.2.14). Genes: Ppat (NOTORN_R04985, A0A7K7ATL5)
  5-phospho-beta-D-ribosylamine + L-glutamate + diphosphate = 5-phospho-alpha-D-ribose 1-diphosphate + L-glutamine + H2O [RHEA:14905]

Not placed at a step:
Other members. Genes: Airc (NOTORN_R03749, A0A7K7ATI3), Gart_0 (NOTORN_R00829, A0A7K7AZX7)
